A KEGG organism pathway
Organism: Facklamia hominis (Prokaryotes > Bacteria > Bacilli > Facklamia)
Derived from the reference map by orthology, which does not show that the pathway is active here.

## Interactions and regulation (reference wiring, genes placed by orthology)
* Orthophosphate is linked to the complex of pstB + pstA + pstC + R0V13_01525 [pstS] (relation type not given).
* Nitrate/Nitrite/Cyanate is linked to R0V13_08515 [nrtD] (relation type not given).
* Orthophosphoric monoester is linked to the complex of phnC + phnE + R0V13_05640 [phnD]/R0V13_09605 [phnD] (relation type not given).
* Alkanesulfonate is linked to the complex of R0V13_08160 [ssuB]/R0V13_08335 [ssuB] + R0V13_08165 [ssuC]/R0V13_08330 [ssuC]/R0V13_08510 [ssuC] + R0V13_08170 [ssuA]/R0V13_08520 [ssuA] (relation type not given).
* Spermidine/Putrescine is linked to the complex of R0V13_02955 [potA]/R0V13_09520 [potA] + R0V13_09515 [potB] + R0V13_09510 [potC] (relation type not given).
* Fe3+ is linked to the complex of R0V13_01750 [afuC]/R0V13_06255 [afuC] + R0V13_01745 [afuB]/R0V13_06260 [afuB] + R0V13_01740 [afuA]/R0V13_06250 [afuA] (relation type not given).
* L-Cystine is linked to the complex of R0V13_08130 [tcyC] + R0V13_08135 [tcyB] + R0V13_08140 [tcyA] (relation type not given).
* S-Methyl-L-cysteine is linked to the complex of R0V13_08420 [yxeO] + R0V13_08425 [yxeN] + R0V13_08430 [yxeM]/R0V13_08495 [yxeM] (relation type not given).
* Maltose/Maltodextrin is linked to ugpC/R0V13_06140 [msmX] (relation type not given).
* Galactose oligosaccharide/Cyclomaltodextrin/Maltodextrin is linked to ugpC/R0V13_06140 [msmX] (relation type not given).
* L-Lysine is linked to the complex of R0V13_09705 [lysY] + R0V13_09710 [lysX1] (relation type not given).
* L-Valine/L-Leucine/L-Isoleucine is linked to the complex of R0V13_09720 [livG] + R0V13_09725 [livM] + R0V13_09730 [livH] + R0V13_09735 [livK] (relation type not given).
* Bacitracin is linked to R0V13_07505 [braE] (relation type not given).
* Melibiose/Raffinose/Isomaltotriose is linked to ugpC/R0V13_06140 [msmX] (relation type not given).
* Lactose/L-Arabinose is linked to the complex of R0V13_08585 [lacG] + R0V13_08590 [lacF] + R0V13_08595 [lacE] (relation type not given).
* Mannitol/D-Sorbitol is linked to ugpC/R0V13_06140 [msmX] (relation type not given).
* D-Methionine is linked to the complex of R0V13_00915 [metN] group (R0V13_00915 [metN], R0V13_07140 [metN], R0V13_07595 [metN], R0V13_08370 [metN]) + R0V13_00920 [metI] group (R0V13_00920 [metI], R0V13_07145 [metI], R0V13_07590 [metI], R0V13_08375 [metI]) + R0V13_00925 [metQ] group (R0V13_00925 [metQ], R0V13_05015 [metQ], R0V13_05030 [metQ], R0V13_07150 [metQ], R0V13_07585 [metQ], R0V13_08380 [metQ]) (relation type not given).
* Sucrose/Maltose/alpha,alpha-Trehalose is linked to ugpC/R0V13_06140 [msmX] (relation type not given).
* Oligopeptide is linked to the complex of R0V13_02570 [oppF] group (R0V13_02570 [oppF], R0V13_03595 [oppF], R0V13_06790 [oppF], R0V13_08455 [oppF]) + R0V13_02565 [oppD]/R0V13_06795 [oppD]/R0V13_08460 [oppD] + R0V13_02560 [oppC]/R0V13_02705 [oppC] + R0V13_02555 [oppB]/R0V13_02700 [oppB] + R0V13_02550 [oppA]/R0V13_02695 [oppA]/R0V13_03800 [oppA] (relation type not given).
* alpha,alpha-Trehalose/Maltose is linked to R0V13_06215 [thuF] (relation type not given).
* Cellobiose is linked to ugpC/R0V13_06140 [msmX] (relation type not given).
* alpha-1,5-L-Arabinobiose/alpha-1,5-L-Arabinotriose/alpha-1,5-L-Arabinotetraose is linked to ugpC/R0V13_06140 [msmX] (relation type not given).
* Chitobiose is linked to ugpC/R0V13_06140 [msmX] (relation type not given).
* D-Glucose/D-Mannose is linked to ugpC/R0V13_06140 [msmX] (relation type not given).
* Adenosine/Inosine/Uridine is linked to the complex of R0V13_06090 [bmpA] + R0V13_04095 [nupA] + R0V13_04100 [nupB] (relation type not given).
* Zinc cation is linked to the complex of R0V13_01120 [znuC] + R0V13_01125 [znuB] (relation type not given).
* Zinc cation/Manganese/Fe2+ is linked to the complex of R0V13_07895 [troB] + R0V13_07885 [troD] + R0V13_07890 [troC] + R0V13_07900 [troA] (relation type not given).
* Methyl beta-D-galactoside is linked to the complex of R0V13_02510 [mglA] + R0V13_02505 [mglC] + R0V13_02515 [mglB] (relation type not given).
* Biotin is linked to R0V13_04860 [bioY] (relation type not given).
* Biotin is linked to the complex of R0V13_03440 [ecfT]/R0V13_09750 [ecfT] + R0V13_09760 [ecfA1] + R0V13_04860 [bioY] + R0V13_09755 [ecfA2] (relation type not given).

## Genes
* R0V13_08515: ABC transporter ATP-binding protein [K15579]
* R0V13_08170: ABC transporter substrate-binding protein [K15553]
* R0V13_08520: ABC transporter substrate-binding protein [K15553]
* R0V13_08165: ABC transporter permease subunit [K15554]
* R0V13_08330: ABC transporter permease [K15554]
* R0V13_08510: ABC transporter permease subunit [K15554]
* R0V13_08160: ABC transporter ATP-binding protein [K15555; EC 7.6.2.14]
* R0V13_08335: ABC transporter ATP-binding protein [K15555; EC 7.6.2.14]
* R0V13_01740: ABC transporter substrate-binding protein [K02012]
* R0V13_06250: extracellular solute-binding protein [K02012]
* R0V13_01745: iron ABC transporter permease [K02011]
* R0V13_06260: iron ABC transporter permease [K02011]
* R0V13_01750: ABC transporter ATP-binding protein [K02010; EC 7.2.2.7]
* R0V13_06255: ABC transporter ATP-binding protein [K02010; EC 7.2.2.7]
* R0V13_09510: ABC transporter permease [K11070]
* R0V13_09515: ABC transporter permease [K11071]
* R0V13_02955: ABC transporter ATP-binding protein [K11072; EC 7.6.2.11]
* R0V13_09520: ABC transporter ATP-binding protein [K11072; EC 7.6.2.11]
* R0V13_06140: ABC transporter ATP-binding protein [K10112; EC 7.5.2.-]
* ugpC (R0V13_08575): sn-glycerol-3-phosphate ABC transporter ATP-binding protein UgpC [K10112; EC 7.5.2.-]
* R0V13_08595: extracellular solute-binding protein [K10188]
* R0V13_08590: sugar ABC transporter permease [K10189]
* R0V13_08585: carbohydrate ABC transporter permease [K10190]
* R0V13_06215: sugar ABC transporter permease [K10237]
* R0V13_06090: BMP family protein [K07335]
* R0V13_04100: ABC transporter permease [K23535]
* R0V13_04095: ABC transporter ATP-binding protein [K23537]
* R0V13_02515: galactose ABC transporter substrate-binding protein [K10540]
* R0V13_02505: beta-methylgalactoside transporter [K10541]
* R0V13_02510: sugar ABC transporter ATP-binding protein [K10542; EC 7.5.2.11]
* R0V13_01525: substrate-binding domain-containing protein [K02040]
* pstC (R0V13_01230): phosphate ABC transporter permease subunit PstC [K02037]
* pstA (R0V13_01235): phosphate ABC transporter permease PstA [K02038]
* pstB (R0V13_01240): phosphate ABC transporter ATP-binding protein PstB [K02036; EC 7.3.2.1]
* R0V13_05640: PhnD/SsuA/transferrin family substrate-binding protein [K02044]
* R0V13_09605: phosphate/phosphite/phosphonate ABC transporter substrate-binding protein [K02044]
* phnE (R0V13_05655): phosphonate ABC transporter, permease protein PhnE [K02042]
* phnE (R0V13_09620): phosphonate ABC transporter, permease protein PhnE [K02042]
* phnC (R0V13_05645): phosphonate ABC transporter ATP-binding protein [K02041; EC 7.3.2.2]
* phnC (R0V13_09610): phosphonate ABC transporter ATP-binding protein [K02041; EC 7.3.2.2]
* R0V13_08140: transporter substrate-binding domain-containing protein [K02424]
* R0V13_08135: amino acid ABC transporter permease [K10009]
* R0V13_08130: ATP-binding cassette domain-containing protein [K10010; EC 7.4.2.1]
* R0V13_08430: transporter substrate-binding domain-containing protein [K16961]
* R0V13_08495: transporter substrate-binding domain-containing protein [K16961]
* R0V13_08425: amino acid ABC transporter permease [K16962]
* R0V13_08420: amino acid ABC transporter ATP-binding protein [K16963]
* R0V13_09710: ABC transporter permease subunit [K17073, K17074]
* R0V13_09705: amino acid ABC transporter ATP-binding protein [K17076]
* R0V13_09735: ABC transporter substrate-binding protein [K01999]
* R0V13_09730: branched-chain amino acid ABC transporter permease [K01997]
* R0V13_09725: branched-chain amino acid ABC transporter permease [K01998]
* R0V13_09720: ABC transporter ATP-binding protein [K01995]
* R0V13_00925: MetQ/NlpA family ABC transporter substrate-binding protein [K02073]
* R0V13_05015: MetQ/NlpA family ABC transporter substrate-binding protein [K02073]
* R0V13_05030: MetQ/NlpA family ABC transporter substrate-binding protein [K02073]
* R0V13_07150: MetQ/NlpA family ABC transporter substrate-binding protein [K02073]
* R0V13_07585: MetQ/NlpA family ABC transporter substrate-binding protein [K02073]
* R0V13_08380: MetQ/NlpA family ABC transporter substrate-binding protein [K02073]
* R0V13_00920: methionine ABC transporter permease [K02072]
* R0V13_07145: methionine ABC transporter permease [K02072]
* R0V13_07590: methionine ABC transporter permease [K02072]
* R0V13_08375: methionine ABC transporter permease [K02072]
* R0V13_00915: ATP-binding cassette domain-containing protein [K02071]
* R0V13_07140: ATP-binding cassette domain-containing protein [K02071]
* R0V13_07595: ATP-binding cassette domain-containing protein [K02071]
* R0V13_08370: ATP-binding cassette domain-containing protein [K02071]
* R0V13_02550: peptide ABC transporter substrate-binding protein [K15580]
* R0V13_02695: peptide ABC transporter substrate-binding protein [K15580]
* R0V13_03800: peptide ABC transporter substrate-binding protein [K15580]
* R0V13_02555: ABC transporter permease [K15581]
* R0V13_02700: ABC transporter permease [K15581]
* R0V13_02560: ABC transporter permease [K15582]
* R0V13_02705: ABC transporter permease [K15582]
* R0V13_02565: ABC transporter ATP-binding protein [K15583]
* R0V13_06795: ABC transporter ATP-binding protein [K15583]
* R0V13_08460: ABC transporter ATP-binding protein [K15583]
* R0V13_02570: ATP-binding cassette domain-containing protein [K10823]
* R0V13_03595: ATP-binding cassette domain-containing protein [K10823]
* R0V13_06790: ATP-binding cassette domain-containing protein [K10823]
* R0V13_08455: ATP-binding cassette domain-containing protein [K10823]
* R0V13_01125: metal ABC transporter permease [K09816]
* R0V13_01120: metal ABC transporter ATP-binding protein [K09817; EC 7.2.2.20]
* R0V13_07900: zinc ABC transporter substrate-binding protein [K11707]
* R0V13_07890: metal ABC transporter permease [K11708]
* R0V13_07885: metal ABC transporter permease [K11709]
* R0V13_07895: metal ABC transporter ATP-binding protein [K11710; EC 7.2.2.5]
* R0V13_04860: biotin transporter BioY [K03523]
* R0V13_03440: energy-coupling factor transporter transmembrane component T [K16785]
* R0V13_09750: energy-coupling factor transporter transmembrane protein EcfT [K16785]
* R0V13_09760: energy-coupling factor ABC transporter ATP-binding protein [K16786; EC 7.-.-.-]
* R0V13_09755: energy-coupling factor transporter ATPase [K16787; EC 7.-.-.-]
* R0V13_07440: ABC transporter permease [K20461]
* R0V13_07430: ATP-binding cassette domain-containing protein [K20459]
* R0V13_09285: lantibiotic immunity ABC transporter MutE/EpiE family permease subunit [K20491]
* R0V13_09290: lantibiotic immunity ABC transporter MutG family permease subunit [K20492]
* R0V13_09280: lantibiotic protection ABC transporter ATP-binding protein [K20490]
* R0V13_07505: ABC transporter permease [K19084]
* ftsX (R0V13_01210): permease-like cell division protein FtsX [K09811]
* ftsE (R0V13_01205): cell division ATP-binding protein FtsE [K09812]
* R0V13_03455: ABC transporter ATP-binding protein [K14698; EC 7.-.-.-]
* R0V13_07800: ABC transporter ATP-binding protein [K14698; EC 7.-.-.-]
* R0V13_03460: ABC transporter ATP-binding protein [K14699; EC 7.-.-.-]
* R0V13_07795: ABC transporter ATP-binding protein [K14699; EC 7.-.-.-]
* R0V13_09035: ABC transporter ATP-binding protein [K14699; EC 7.-.-.-]
* R0V13_03940: ABC transporter transmembrane domain-containing protein [K18889]
* R0V13_03945: ABC transporter ATP-binding protein [K18890]
* R0V13_01050: ABC transporter ATP-binding protein [K18104; EC 7.6.2.2]
* R0V13_03815: ABC transporter ATP-binding protein [K18216]
* R0V13_03820: ABC transporter ATP-binding protein [K18217]
* R0V13_05825: ABC transporter ATP-binding protein [K18887]
* R0V13_07010: ABC transporter ATP-binding protein [K18887]
* R0V13_07005: ABC transporter ATP-binding protein [K18888]
* R0V13_08755: ABC transporter ATP-binding protein [K18888]
* R0V13_08685: peptide cleavage/export ABC transporter [K20344]
* R0V13_02765: ATP-binding cassette domain-containing protein [K18231]

## Compounds on the reference map, across all species
Orthophosphate; L-Glutamate; D-Glucose; Heme; Manganese; Glycine; Zinc cation; L-Alanine; L-Lysine; L-Aspartate; Glutathione; Sulfate; L-Arginine; L-Glutamine; L-Serine; Copper; L-Ornithine; L-Phenylalanine; Urea; Nitrite; Sucrose; sn-Glycerol 3-phosphate; D-Fructose; Oligopeptide; Dipeptide; Choline; Glycerol; Biotin; D-Ribose; L-Leucine; Putrescine; L-Histidine; myo-Inositol; N-Acetyl-D-glucosamine; L-Proline; L-Amino acid; D-Mannose; Cobalt ion; D-Xylose; L-Valine; Cellobiose; L-Threonine; Maltose; Adenosine; Lactose; Nitrate; Taurine; Riboflavin; L-Arabinose; HCO3-; Nickel; Inosine; Uridine; Spermidine; Thiosulfate; Deoxyguanosine; D-Galacturonate; Lipopolysaccharide; Thiamine; Xylitol; Guanosine; Mannitol; L-Isoleucine; 5-Aminolevulinate; Pectate; Cytidine; Carnitine; L-Cystine; Raffinose; Erythritol; Deoxyuridine; Deoxyadenosine; Betaine; D-Sorbitol; D-Methionine; Phospholipid; Deoxycytidine; Choline sulfate; Cyclomaltodextrin; alpha,alpha-Trehalose; Orthophosphoric monoester; Hydroxyproline; Inositol 1-phosphate; 4-Trimethylammoniobutanoate; 4-Amino-5-hydroxymethyl-2-methylpyrimidine; Sodium cation; Cyanate; D-Allose; Phthalate; Xylobiose; Bacitracin; Chitobiose; Nopaline; D-Rhamnose; Xanthosine; Lipoprotein; Maltotriose; Maltodextrin; Oleandomycin; Isomaltotriose; Digalacturonate; 2-Aminoethylphosphonate; Galactose oligosaccharide; Methyl beta-D-galactoside; (E)-4-(Trimethylammonio)but-2-enoate; Octopine; Ciprofloxacin; Melibiose; Deoxyinosine; Vitamin B12; Fe(III)hydroxamate; Fe(III)dicitrate; Fe-enterobactin; Molybdate; Norfloxacin; Capsular polysaccharide; Lipo-oligosaccharide; Teichoic acid; Hemine; Sparfloxacin; Moxifloxacin; Polymyxin B; Colistin sulfate; Fe2+; Fe3+; Alkanesulfonate; Coelichelin; AI-2; Mannopine; Nickel(2+); N-Formyl-4-amino-5-aminomethyl-2-methylpyrimidine; alpha-1,5-L-Arabinobiose; alpha-1,5-L-Arabinotriose; alpha-1,5-L-Arabinotetraose; Aldotetraouronic acid; Tungstate; D-Galactofuranose; S-Methyl-L-cysteine; Maltotetraose

The pathway described above: ABC transporters - Facklamia hominis
KEGG pathway fhm02010
Class: Environmental Information Processing > Membrane transport

The ATP-binding cassette (ABC) transporters form one of the largest known protein families, and are widespread in bacteria, archaea, and eukaryotes. They couple ATP hydrolysis to active transport of a wide variety of substrates such as ions, sugars, lipids, sterols, peptides, proteins, and drugs. The structure of a prokaryotic ABC transporter usually consists of three components; typically two integral membrane proteins each having six transmembrane segments, two peripheral proteins that bind and hydrolyze ATP, and a periplasmic (or lipoprotein) substrate-binding protein. Many of the genes for the three components form operons as in fact observed in many bacterial and archaeal genomes. On the other hand, in a typical eukaryotic ABC transporter, the membrane spanning protein and the ATP-binding protein are fused, forming a multi-domain protein with the membrane-spanning domain (MSD) and the nucleotide-binding domain (NBD).
